# Pyruvate metabolism - Marivirga salinarum
KEGG pathway msaa00620
Organism: Marivirga salinarum (Prokaryotes > Bacteria > Bacteroidota > Marivirga)
Projected from a reference pathway through KEGG orthologs, so not all of it need apply to this organism.
Only part of this genome's gene assignments is listed here.
Class: Metabolism > Carbohydrate metabolism

Reactions:
- Pyruvate <=> Acetyl-CoA. 2 Reduced ferredoxin + Acetyl-CoA + CO2 + 2 H+ <=> 2 Oxidized ferredoxin + Pyruvate + CoA (R01196, EC 1.2.7.11). Catalysed by 2-oxoglutarate/2-oxoacid ferredoxin oxidoreductase subunit beta: QYS49_36830.
- Pyruvate + Thiamin diphosphate => 2-(alpha-Hydroxyethyl)thiamine diphosphate. Pyruvate + Thiamin diphosphate <=> 2-(alpha-Hydroxyethyl)thiamine diphosphate + CO2 (R00014, EC 1.2.4.1). Catalysed by pyruvate dehydrogenase E1 component subunit alpha: pdhA (QYS49_04055); pyruvate dehydrogenase E1 component subunit beta: QYS49_17125.
- 2-(alpha-Hydroxyethyl)thiamine diphosphate + Enzyme N6-(lipoyl)lysine <=> [Dihydrolipoyllysine-residue acetyltransferase] S-acetyldihydrolipoyllysine + Thiamin diphosphate (R03270, EC 1.2.4.1). Catalysed by pyruvate dehydrogenase E1 component subunit alpha: pdhA; pyruvate dehydrogenase E1 component subunit beta: QYS49_17125.
- Oxaloacetate <=> (S)-Malate. (S)-Malate + NAD+ <=> Oxaloacetate + NADH + H+ (R00342, EC 1.1.1.37). Catalysed by malate dehydrogenase: mdh (QYS49_16050).
- Pyruvate <=> Phosphoenolpyruvate. ATP + Pyruvate + H2O <=> AMP + Phosphoenolpyruvate + Orthophosphate (R00199, EC 2.7.9.2). Catalysed by pyruvate, water dikinase: ppsA (QYS49_07195).
- Phosphoenolpyruvate => Pyruvate. ATP + Pyruvate <=> ADP + Phosphoenolpyruvate (R00200, EC 2.7.1.40). Catalysed by pyruvate kinase: pyk (QYS49_13720).
- Acetate <=> Acetyl adenylate. ATP + Acetate <=> Diphosphate + Acetyl adenylate (R00316, EC 6.2.1.1). Catalysed by acetyl-CoA synthetase: acs (QYS49_08675).
- Acetyl adenylate <=> Acetyl-CoA. Acetyl adenylate + CoA <=> AMP + Acetyl-CoA (R00236, EC 6.2.1.1). Catalysed by acetyl-CoA synthetase: acs.
- Acetyl-CoA => (S)-Malate. (S)-Malate + CoA <=> Acetyl-CoA + H2O + Glyoxylate (R00472, EC 2.3.3.9). Catalysed by malate synthase: aceB (QYS49_16910).
- Acetyl-CoA => Malonyl-CoA. ATP + Acetyl-CoA + HCO3- <=> ADP + Orthophosphate + Malonyl-CoA (R00742, EC 6.4.1.2). Catalysed by acetyl-CoA carboxylase, biotin carboxylase subunit: accC (QYS49_12140), accC (QYS49_30785); acetyl-CoA carboxylase carboxyl transferase subunit beta: accD (QYS49_10405); acetyl-CoA carboxylase biotin carboxyl carrier protein: accB (QYS49_12135).
- Oxaloacetate <=> Phosphoenolpyruvate. ATP + Oxaloacetate <=> ADP + Phosphoenolpyruvate + CO2 (R00341, EC 4.1.1.49). Catalysed by phosphoenolpyruvate carboxykinase (ATP): pckA (QYS49_19675).
- Phosphoenolpyruvate => Pyruvate. Nucleoside triphosphate + Pyruvate <=> NDP + Phosphoenolpyruvate (R02320, EC 2.7.1.40). Catalysed by pyruvate kinase: pyk.
- (S)-Malate <=> Fumarate. (S)-Malate <=> Fumarate + H2O (R01082, EC 4.2.1.2). Catalysed by fumarate hydratase, class II: fumC (QYS49_04430).
- Ethanol <=> Acetaldehyde. Ethanol + NADP+ <=> Acetaldehyde + NADPH + H+ (R00746, EC 1.1.1.2). Catalysed by alcohol dehydrogenase (NADP+): QYS49_16900.
- Acetaldehyde <=> Acetate. Acetaldehyde + NAD+ + H2O <=> Acetate + NADH + H+ (R00710, EC 1.2.1.3). Catalysed by aldehyde dehydrogenase (NAD+): QYS49_32715.
- Acetaldehyde <=> Acetate. Acetaldehyde + NADP+ + H2O <=> Acetate + NADPH + H+ (R00711, EC 1.2.1.-). Catalysed by aldehyde dehydrogenase: QYS49_38310.
